Biotin metabolism - Streptomyces cyanogenus
KEGG pathway scyg00780
Organism: Streptomyces cyanogenus (Prokaryotes > Bacteria > Actinomycetota > Streptomyces)
Genes are placed on KEGG's reference pathway by orthology. The organism may not use every step.
Class: Metabolism > Metabolism of cofactors and vitamins

[Biotin biosynthesis, pimeloyl-ACP/CoA => biotin (module M00123, complete in this genome)]
1. Pimeloyl-[acyl-carrier protein] => 8-Amino-7-oxononanoate. Pimeloyl-[acyl-carrier protein] + L-Alanine <=> 8-Amino-7-oxononanoate + Acyl-carrier protein + CO2 (R10124, EC 2.3.1.47). Catalysed by 8-amino-7-oxononanoate synthase: bioF1 (S1361_06910).
2. New starting compound: Pimeloyl-CoA => 8-Amino-7-oxononanoate. Pimeloyl-CoA + L-Alanine <=> 8-Amino-7-oxononanoate + CoA + CO2 (R03210, EC 2.3.1.47). Catalysed by 8-amino-7-oxononanoate synthase: bioF1.
3. 8-Amino-7-oxononanoate => 7,8-Diaminononanoate. S-Adenosyl-L-methionine + 8-Amino-7-oxononanoate <=> S-Adenosyl-4-methylthio-2-oxobutanoate + 7,8-Diaminononanoate (R03231, EC 2.6.1.62). Catalysed by adenosylmethionine---8-amino-7-oxononanoate aminotransferase: bioA (S1361_06920).
4. 7,8-Diaminononanoate => Dethiobiotin. ATP + 7,8-Diaminononanoate + CO2 <=> ADP + Orthophosphate + Dethiobiotin (R03182, EC 6.3.3.3). Catalysed by dethiobiotin synthetase: bioD (S1361_06925).
5. Dethiobiotin => Biotin. Dethiobiotin + Sulfur donor + 2 S-Adenosyl-L-methionine + 2 e- + 2 H+ <=> Biotin + 2 L-Methionine + 2 5'-Deoxyadenosine (R01078, EC 2.8.1.6). Catalysed by biotin synthase: bioB (S1361_06915).

[Further reactions]
- Malonyl-[acp] methyl ester => 3-Ketoglutaryl-[acp] methyl ester. Malonyl-[acp] methyl ester + Malonyl-[acyl-carrier protein] <=> 3-Ketoglutaryl-[acp] methyl ester + CO2 + Acyl-carrier protein (R10115, EC 2.3.1.179). Catalysed by 3-oxoacyl-[acyl-carrier-protein] synthase II: fabF1 (S1361_13240).
- 3-Ketoglutaryl-[acp] methyl ester => 3-Hydroxyglutaryl-[acp] methyl ester. 3-Ketoglutaryl-[acp] methyl ester + NADPH + H+ <=> 3-Hydroxyglutaryl-[acp] methyl ester + NADP+ (R10116, EC 1.1.1.100). Catalysed by 3-oxoacyl-[acyl-carrier protein] reductase: bdcA1 (S1361_02225), novJ (S1361_07340), fabG5 (S1361_09980), gdhI (S1361_10080), fabG9 (S1361_28520), bdcA2 (S1361_31435), fabG11 (S1361_34150), fabG14 (S1361_35960).
- Glutaryl-[acp] methyl ester => 3-Ketopimeloyl-[acp] methyl ester. Glutaryl-[acp] methyl ester + Malonyl-[acyl-carrier protein] <=> 3-Ketopimeloyl-[acp] methyl ester + CO2 + Acyl-carrier protein (R10119, EC 2.3.1.179). Catalysed by 3-oxoacyl-[acyl-carrier-protein] synthase II: fabF1.
- 3-Ketopimeloyl-[acp] methyl ester => 3-Hydroxypimeloyl-[acp] methyl ester. 3-Ketopimeloyl-[acp] methyl ester + NADPH + H+ <=> 3-Hydroxypimeloyl-[acp] methyl ester + NADP+ (R10120, EC 1.1.1.100). Catalysed by 3-oxoacyl-[acyl-carrier protein] reductase: bdcA1, novJ, fabG5, gdhI, fabG9, bdcA2, fabG11, fabG14.
- 8-Amino-7-(carboxyamino)nonanoate => Dethiobiotin. 8-Amino-7-(carboxyamino)nonanoate + ATP <=> Dethiobiotin + ADP + Orthophosphate (R12934, EC 6.3.3.3). Catalysed by dethiobiotin synthetase: bioD.
- Biotin => Biotinyl-5'-AMP. ATP + Biotin <=> Diphosphate + Biotinyl-5'-AMP (R01074, EC 6.3.4.15). Catalysed by BirA family transcriptional regulator, biotin operon repressor / biotin---[acetyl-CoA-carboxylase] ligase: birA2 (S1361_24595).
- Biotinyl-5'-AMP => Holo-[carboxylase]. Biotinyl-5'-AMP + Apo-[carboxylase] <=> AMP + Holo-[carboxylase] (R05145, EC 6.3.4.15). Catalysed by BirA family transcriptional regulator, biotin operon repressor / biotin---[acetyl-CoA-carboxylase] ligase: birA2.

[Modules complete in this genome]
- Biotin biosynthesis, pimeloyl-ACP/CoA => biotin (M00123)
